MapMan bin: Solute transport > carrier-mediated transport > APC superfamily > NCS-1 family
Species: Ceratophyllum demersum
Database: MapMan bin assignment (PLAZA 5.0)
Identifier: 24.2.3.2
Parent bin: Solute transport > carrier-mediated transport > APC superfamily
Child terms with annotated genes: Solute transport > carrier-mediated transport > APC superfamily > NCS-1 family > nucleobase cation transporter (PLUTO) (1)

Solute transport > carrier-mediated transport > APC superfamily > NCS-1 family > nucleobase cation transporter (PLUTO) (1):
- CDE08G1312
